536441.7 (emmamglass/ProbioticsAndWomensHealth): Fructose and mannose metabolism
Organism: Chryseobacterium taklimakanense
9 reactions and 15 genes.
The model file names no subsystems; reactions are grouped by the subsystem or pathway that their identifiers have in BiGG, VMH, KEGG or MetaCyc, so a group may be only a fragment of its pathway.
Gene identifiers with a prefix, such as pcay:FRD00_24375, appear to be sequence matches in KEGG and can belong to other species.

1. L-fucose:NAD+ 1-oxidoreductase (rxn14044_c), EC 1.1.1.122
   NAD + L-Fucose <-> L-Fucono-1,5-lactone + NADH + H+  (cytosol)
   Genes: ctak:4412677_00569

2. D-Allose-6-Phosphate Aldose-Ketose-Isomerase (rxn08113_c), EC 5.3.1.-
   D-Allose 6-phosphate <-> Allulose 6-phosphate  (cytosol)
   Genes: pcay:FRD00_24375 or ctak:4412677_01647

3. D-Fructose 1-phosphate D-glyceraldehyde-3-phosphate-lyase (rxn38459_c), EC 4.1.2.13
   D-fructose-1-phosphate <-> D-Glyceraldehyde + Glycerone-phosphate  (cytosol)
   Genes: ccau:EG346_07260 or ctak:4412677_01535

4. beta-D-Fructan fructohydrolase (rxn15088_c), EC 3.2.1.80
   Levan + H2O <-> D-Fructose  (cytosol)
   Genes: marf:CJ739_2575 or chrs:EAG08_00705

5. ATP:D-fructose 6-phosphotransferase (rxn32658_c), EC 2.7.1.1, 2.7.1.4
   ATP + D-Fructose <-> ADP + H+ + 6-O-phosphonato-beta-D-fructofuranose  (cytosol)
   Genes: chrs:EAG08_00680

6. D-mannose-6-phosphate aldose-ketose-isomerase (rxn32684_c), EC 5.3.1.8
   D-mannose-6-phosphate <-> 6-O-phosphonato-beta-D-fructofuranose  (cytosol)
   Genes: chrz:CO230_01255 or ctak:4412677_02529

7. D-Mannose 6-phosphate 1,6-phosphomutase (rxn32754_c), EC 5.4.2.8
   D-Mannose1-phosphate <-> D-mannose-6-phosphate  (cytosol)
   Genes: ctak:4412677_01485

8. Mannose-1-Phosphate Guanylyltransferase (rxn33633_c), EC 2.7.7.13
   GTP + D-Mannose1-phosphate -> PPi + GDP-mannose  (cytosol)
   Genes: ctak:4412677_01697 or wvi:Weevi_1896 or ful:C4N20_04100

9. GDP-D-mannose 4,6-dehydratase (rxn38114_c), EC 4.2.1.47
   GDP-mannose -> GDP-4-dehydro-D-rhamnose + H2O  (cytosol)
   Genes: hty:BN2458_PEG0800

Genes: ctak:4412677_00569, pcay:FRD00_24375, ctak:4412677_01647, ccau:EG346_07260, ctak:4412677_01535, marf:CJ739_2575, chrs:EAG08_00705, chrz:CO230_01255, ctak:4412677_02529, chrs:EAG08_00680, ctak:4412677_01485, ctak:4412677_01697, wvi:Weevi_1896, ful:C4N20_04100, hty:BN2458_PEG0800